Organism: Solemya pervernicosa gill symbiont. Proteins placed by automatic annotation (unreviewed entries).

Sub-pathway: 3-deoxy-D-manno-octulosonate from D-ribulose 5-phosphate
Step 2 of 3: 3-deoxy-8-phosphooctulonate synthase (EC 2.5.1.55). Genes: kdsA (BOW53_04855, A0A1T2L7W8)
  D-arabinose 5-phosphate + phosphoenolpyruvate + H2O = 3-deoxy-alpha-D-manno-2-octulosonate-8-phosphate + phosphate [RHEA:14053]

Pathway: 3-deoxy-D-manno-octulosonate biosynthesis (carbohydrate biosynthesis) in Solemya pervernicosa gill symbiont.
